Organism: Brenthis ino. Proteins placed by automatic annotation (unreviewed entries).

Sub-pathway: S-adenosyl-L-methionine from L-methionine
Step 1 of 1: methionine adenosyltransferase (EC 2.5.1.6). Genes: BINO364_LOCUS10925 (A0A8J9VMZ0)
  L-methionine + ATP + H2O = S-adenosyl-L-methionine + phosphate + diphosphate [RHEA:21080]

Pathway: S-adenosyl-L-methionine biosynthesis (amino-acid biosynthesis) in Brenthis ino.
